Lmnb2
Organism: Mus musculus (translated from human by orthology)
Identifier: P21619
Protein name: Lamin-B2

Regulation collected from pathway and interaction resources:
- Cdk2 (Cyclin-dependent kinase 2) acts on Lmnb2 [HPRD, PhosphoSite, iPTMnet, phosphoELM; PMID 20580708]
- Prkcd (Protein kinase C delta type) acts on Lmnb2 [HPRD, PhosphoPoint; PMID 1939065]
- Signalling regulators without a cited paper, each inhibits Lmnb2: Casp2 [Wang]
- Signalling regulators without a cited paper, each activates Lmnb2: Casp6 [Cui2007, Wang]
- Ar (Androgen receptor) regulates transcription of Lmnb2 [HTRIdb; PMID 20610535]
- Phosphorylation at Ser15 by Cdk2 [HPRD, PhosphoSite, phosphoELM]
- Binding partners, no direction known: Lmna [Cui2007, HINT, IntAct, Wang; PMID 21346760, 24623722, 29568061, 33961781, 35271311, 24981860, 30021884]; Lmnb1 [Cui2007, HINT, HuRI, IntAct, Wang; PMID 26524528, 33961781, 35271311, 30021884, 32296183]; Lmnb2 [HPRD, HuRI; PMID 10835276]